Ligand: AT1G30760
Organism: Arabidopsis thaliana

Receptors in cell-cell communication lists:
1. FAAH (Fatty acid amide hydrolase): listed by PlantPhoneDB; from STRING